A KEGG organism pathway
Organism: Francisella philomiragia GA01-2794 (Prokaryotes > Bacteria > other Gammaproteobacteria > Francisella)
Derived from the reference map by orthology, which does not show that the pathway is active here.

[Reaction sequence 1]
1) Phosphoenolpyruvate + CO2 => Oxaloacetate. Orthophosphate + Oxaloacetate <=> H2O + Phosphoenolpyruvate + CO2 (R00345, EC 4.1.1.31). Catalysed by phosphoenolpyruvate carboxylase: LA55_185.
2) Oxaloacetate => (S)-Malate. (S)-Malate + NAD+ <=> Oxaloacetate + NADH + H+ (R00342, EC 1.1.1.37). Catalysed by malate dehydrogenase: mdh (LA55_1166).

[Reaction sequence 2 (genes listed for only part of it)]
1) CO2 + D-Ribulose 1,5-bisphosphate => 3-Phospho-D-glycerate. Reaction R00024. No gene is listed for this step.
2) 3-Phospho-D-glycerate => 3-Phospho-D-glyceroyl phosphate. ATP + 3-Phospho-D-glycerate <=> ADP + 3-Phospho-D-glyceroyl phosphate (R01512, EC 2.7.2.3). Catalysed by phosphoglycerate kinase: LA55_1500.
3) 3-Phospho-D-glyceroyl phosphate => D-Glyceraldehyde 3-phosphate. D-Glyceraldehyde 3-phosphate + Orthophosphate + NAD+ <=> 3-Phospho-D-glyceroyl phosphate + NADH + H+ (R01061, EC 1.2.1.12). Catalysed by glyceraldehyde 3-phosphate dehydrogenase (phosphorylating): gap (LA55_1501).
4) D-Glyceraldehyde 3-phosphate <=> Glycerone phosphate (R01015, EC 5.3.1.1). Catalysed by triosephosphate isomerase (TIM): tpiA (LA55_1904).
5) D-Glyceraldehyde 3-phosphate + Glycerone phosphate => D-Fructose 1,6-bisphosphate. D-Fructose 1,6-bisphosphate <=> Glycerone phosphate + D-Glyceraldehyde 3-phosphate (R01068, EC 4.1.2.13). Catalysed by fructose-bisphosphate aldolase, class II: fba (LA55_1498).
6) D-Fructose 1,6-bisphosphate => D-Fructose 6-phosphate. D-Fructose 1,6-bisphosphate + H2O <=> D-Fructose 6-phosphate + Orthophosphate (R00762, EC 3.1.3.11). Catalysed by fructose-1,6-bisphosphatase II: glpX (LA55_304).
7) D-Fructose 6-phosphate + D-Glyceraldehyde 3-phosphate <=> D-Erythrose 4-phosphate + D-Xylulose 5-phosphate (R01067, EC 2.2.1.1). Catalysed by transketolase: tkt (LA55_1502).
8) D-Erythrose 4-phosphate + Glycerone phosphate => Sedoheptulose 1,7-bisphosphate. Sedoheptulose 1,7-bisphosphate <=> Glycerone phosphate + D-Erythrose 4-phosphate (R01829, EC 4.1.2.13). Catalysed by fructose-bisphosphate aldolase, class II: fba.
9) From the product of step 7: D-Erythrose 4-phosphate + D-Fructose 6-phosphate => Sedoheptulose 7-phosphate + D-Glyceraldehyde 3-phosphate. Sedoheptulose 7-phosphate + D-Glyceraldehyde 3-phosphate <=> D-Erythrose 4-phosphate + D-Fructose 6-phosphate (R08575, EC 2.2.1.2). Catalysed by transaldolase: tal (LA55_1111).
10) From the product of step 8: Sedoheptulose 1,7-bisphosphate => Sedoheptulose 7-phosphate. Reaction R01845. No gene is listed for this step.
11) Sedoheptulose 7-phosphate + D-Glyceraldehyde 3-phosphate <=> D-Ribose 5-phosphate + D-Xylulose 5-phosphate (R01641, EC 2.2.1.1). Catalysed by transketolase: tkt.
12) D-Ribose 5-phosphate <=> D-Ribulose 5-phosphate (R01056, EC 5.3.1.6). Catalysed by ribose 5-phosphate isomerase A: rpiA (LA55_1333).
13) From the product of step 11: D-Xylulose 5-phosphate => D-Ribulose 5-phosphate. D-Ribulose 5-phosphate <=> D-Xylulose 5-phosphate (R01529, EC 5.1.3.1). Catalysed by ribulose-phosphate 3-epimerase: rpe (LA55_1375).
14) D-Ribulose 5-phosphate => D-Ribulose 1,5-bisphosphate. Reaction R01523. No gene is listed for this step.

[Further reactions]
  Pyruvate => Phosphoenolpyruvate. ATP + Pyruvate + Orthophosphate <=> AMP + Phosphoenolpyruvate + Diphosphate (R00206, EC 2.7.9.1). Catalysed by pyruvate, orthophosphate dikinase: ppdK (LA55_37).
  Oxaloacetate => Phosphoenolpyruvate. ATP + Oxaloacetate <=> ADP + Phosphoenolpyruvate + CO2 (R00341, EC 4.1.1.49). Catalysed by phosphoenolpyruvate carboxykinase (ATP): LA55_544.

[Compounds on the reference map, across all species]
H2O; CO2; Pyruvate; Oxaloacetate; L-Alanine; L-Aspartate; Phosphoenolpyruvate; D-Fructose 6-phosphate; Glycerone phosphate; D-Ribose 5-phosphate; D-Glyceraldehyde 3-phosphate; (S)-Malate; 3-Phospho-D-glycerate; D-Ribulose 5-phosphate; D-Xylulose 5-phosphate; 3-Phospho-D-glyceroyl phosphate; D-Erythrose 4-phosphate; D-Fructose 1,6-bisphosphate; Sedoheptulose 1,7-bisphosphate; D-Ribulose 1,5-bisphosphate; Sedoheptulose 7-phosphate

Name of this pathway: Carbon fixation in photosynthetic organisms - Francisella philomiragia GA01-2794
KEGG pathway fpz00710
Class: Metabolism > Energy metabolism

[Modules complete in this genome]
  CAM (Crassulacean acid metabolism), dark (M00168)

[Related pathways]
  Glycolysis / Gluconeogenesis; Phenylalanine, tyrosine and tryptophan biosynthesis; Glyoxylate and dicarboxylate metabolism; Other carbon fixation pathways
